# Quorum sensing - Saccharophagus degradans
KEGG pathway sde02024
Organism: Saccharophagus degradans (Prokaryotes > Bacteria > other Gammaproteobacteria > Saccharophagus)
Derived from the reference map by orthology, which does not show that the pathway is active here.
Class: Cellular Processes > Cellular community - prokaryotes

Interactions and regulation (reference wiring, genes placed by orthology):
Key: -> activation, -| inhibition, => induced expression, =| repressed expression, --- binding, -+- dissociation, ..> indirect effect, -/- lost interaction, ... state change.
Sde_0755 [crp] => Sde_1974 [zur]/Sde_0059 [zur]

Genes:
Sde_3115: PAS/PAC sensor signal transduction histidine kinase [K10909; EC 2.7.13.3, 3.1.3.-]
Sde_2667: RNA-binding protein Hfq [K03666]
Sde_3498: autoinducer synthesis protein [K13060; EC 2.3.1.184]
Sde_0747: anthranilate synthase, component I [K01657; EC 4.1.3.27]
Sde_0752: anthranilate synthase, component II [K01658; EC 4.1.3.27]
Sde_2007: transcriptional regulator, XRE family / 3-deoxy-D-arabinoheptulosonate-7-phosphate synthase [K01626; EC 2.5.1.54]
Sde_2912: conserved hypothetical protein [K02055]
pel1D (Sde_3448): putative pectin/pectate lyase [K01728; EC 4.2.2.2]
pel1C (Sde_0942): putative pectin/pectate lyase [K01728; EC 4.2.2.2]
pel1A (Sde_0943): putative pectin/pectate lyase [K01728; EC 4.2.2.2]
pes8A (Sde_3447): pectin methylesterase-like protein [K01728; EC 4.2.2.2]
Sde_0798: conserved hypothetical protein [K20276]
Sde_3233: PA14 [K20276]
Sde_3323: RTX toxins and related Ca2+-binding protein [K20276]
Sde_1886: AMP-dependent synthetase and ligase [K01897; EC 6.2.1.3]
Sde_0755: cyclic nucleotide-binding [K10914]
Sde_1974: Fe2+/Zn2+ uptake regulation protein [K09823]
Sde_0059: transcriptional regulator, Fur family [K09823]
man26A (Sde_3691): putative endo-b-1,4-mannanase [K01218; EC 3.2.1.78]
man5N (Sde_0064): putative mannan endo-1,4-b-mannosidase [K01218; EC 3.2.1.78]
man5O (Sde_0656): putative mannan endo-1,4-b-mannosidase [K01218; EC 3.2.1.78]
man5Q (Sde_2541): putative retaining b-glycosidase [K01218; EC 3.2.1.78]
ribA (Sde_3450): GTP cyclohydrolase II [K01497; EC 3.5.4.25]
ribD (Sde_3458): diaminohydroxyphosphoribosylaminopyrimidine deaminase / 5-amino-6-(5-phosphoribosylamino)uracil reductase [K11752; EC 3.5.4.26, 1.1.1.193]
Sde_3996: protein of unknown function DUF606 [K09936]
Sde_2449: outer membrane efflux protein [K18139]
Sde_2027: extracellular solute-binding protein, family 5 [K15580]
Sde_2028: extracellular solute-binding protein, family 5 [K15580]
Sde_2029: binding-protein-dependent transport systems inner membrane component [K15581]
Sde_2030: binding-protein-dependent transport systems inner membrane component [K15582]
Sde_2031: ABC transporter related [K10823, K15583]
Sde_4014: protein translocase subunit yidC [K03217]
Sde_3325: peptidase S8 and S53, subtilisin, kexin, sedolisin [K14645; EC 3.4.21.-]
Sde_0918: protein translocase subunit secE/sec61 gamma [K03073]
Sde_2716: protein translocase subunit secG [K03075]
Sde_0979: protein translocase subunit secY/sec61 alpha [K03076]
Sde_1662: protein translocase subunit yajC [K03210]
Sde_0856: protein translocase subunit secA [K03070; EC 7.4.2.8]
Sde_3597: signal recognition particle-docking protein FtsY [K03110]
Sde_0497: protein translocase subunit secB [K03071]
Sde_1202: signal recognition particle subunit FFH/SRP54 (srp54) / transcription elongation factor GreB [K03106; EC 3.6.5.4]
